Cagra.1838s0012 targets
Capsella grandiflora, PlantRegMap

Method: promoter motif matches that lie in conserved elements or pass the FunTFBS conservation filter

Targets with a functional binding site (FunTFBS) (20):
Cagra.0666s0041, Cagra.2238s0028, Cagra.4093s0009, Cagra.2515s0071, Cagra.0876s0038, Cagra.0834s0057, Cagra.10840s0016, Cagra.1968s0012, Cagra.0084s0017, Cagra.0799s0102, Cagra.4153s0014, Cagra.0876s0039, Cagra.0891s0018, Cagra.1305s0030, Cagra.6845s0037, Cagra.1226s0033, Cagra.6845s0023, Cagra.5105s0003, Cagra.1671s0103, Cagra.0090s0024

Targets with a motif in a conserved element (154):
Cagra.0005s0003, Cagra.0007s0033, Cagra.0026s0012, Cagra.0026s0036, Cagra.0056s0012, Cagra.0179s0041, Cagra.0228s0008, Cagra.0228s0041, Cagra.0239s0022, Cagra.0259s0001, Cagra.0259s0007, Cagra.0301s0111, Cagra.0334s0008, Cagra.0433s0002, Cagra.0434s0024, Cagra.0434s0060, Cagra.0448s0012, Cagra.0448s0013, Cagra.0537s0028, Cagra.0558s0002, Cagra.0562s0029, Cagra.0568s0066, Cagra.0568s0080, Cagra.0568s0135, Cagra.0568s0166,
Cagra.0568s0225, Cagra.0596s0042, Cagra.0612s0062, Cagra.0612s0075, Cagra.0613s0008, Cagra.0613s0009, Cagra.0629s0007, Cagra.0647s0002, Cagra.0698s0011, Cagra.0698s0012, Cagra.0698s0015, Cagra.0698s0024, Cagra.0698s0032, Cagra.0799s0022, Cagra.0824s0006, Cagra.0824s0007, Cagra.0824s0015, Cagra.0853s0004, Cagra.0888s0011, Cagra.0909s0034, Cagra.0925s0053, Cagra.0932s0015, Cagra.0946s0042, Cagra.0964s0004, Cagra.0993s0022,
Cagra.1013s0040, Cagra.1036s0058, Cagra.10840s0004, Cagra.10840s0012, Cagra.1085s0067, Cagra.1100s0005, Cagra.1150s0031, Cagra.1189s0035, Cagra.1194s0073, Cagra.1225s0111, Cagra.1226s0052, Cagra.1268s0039, Cagra.1310s0008, Cagra.13389s0004, Cagra.1361s0008, Cagra.1361s0009, Cagra.1361s0059, Cagra.13768s0014, Cagra.13768s0015, Cagra.1504s0052, Cagra.1517s0045, Cagra.1561s0061, Cagra.1626s0038, Cagra.1629s0092, Cagra.16319s0001,
Cagra.1637s0009, Cagra.1642s0055, Cagra.1642s0061, Cagra.1655s0021, Cagra.16630s0001, Cagra.1671s0095, Cagra.1671s0332, Cagra.1671s0333, Cagra.1671s0409, Cagra.1772s0020, Cagra.1884s0011, Cagra.1954s0003, Cagra.1968s0021, Cagra.1968s0128, Cagra.1968s0138, Cagra.1968s0151, Cagra.2098s0069, Cagra.2129s0013, Cagra.2179s0002, Cagra.2197s0004, Cagra.2231s0002, Cagra.2238s0097, Cagra.2350s0082, Cagra.23907s0015, Cagra.2406s0001,
Cagra.2418s0009, Cagra.2471s0015, Cagra.2495s0015, Cagra.2527s0002, Cagra.2552s0027, Cagra.2783s0001, Cagra.2793s0007, Cagra.2968s0002, Cagra.2997s0002, Cagra.3134s0004, Cagra.3356s0026, Cagra.3356s0037, Cagra.3356s0074, Cagra.3359s0007, Cagra.3364s0020, Cagra.3501s0018, Cagra.3501s0037, Cagra.3501s0117, Cagra.3517s0004, Cagra.3517s0006, Cagra.3517s0032, Cagra.3675s0008, Cagra.3678s0008, Cagra.3807s0051, Cagra.3957s0002,
Cagra.4003s0012, Cagra.4063s0004, Cagra.4235s0002, Cagra.4247s0018, Cagra.4290s0003, Cagra.4395s0113, Cagra.4395s0128, Cagra.4395s0129, Cagra.4491s0009, Cagra.4610s0002, Cagra.4894s0014, Cagra.4923s0004, Cagra.5120s0004, Cagra.5131s0009, Cagra.5163s0011, Cagra.5641s0060, Cagra.5641s0070, Cagra.6254s0030, Cagra.6456s0007, Cagra.6677s0003, Cagra.6994s0001, Cagra.7365s0005, Cagra.8346s0003, Cagra.8477s0009, Cagra.8874s0014,
Cagra.9490s0017, Cagra.9536s0005, Cagra.9568s0010, Cagra.9801s0018
